Lipid-A-precursor biosynthesis

Organism: Chenopodium quinoa
Source: Plant Reactome R-CQI-1119323

Inferred computationally, by protein orthology, from the curated rice pathway; names of forms and residue numbers follow that pathway's proteins.

Parent pathway: Fatty acid and lipid metabolism

Steps in order:

Step 1. Lipid-A-disaccharide synthase
Reaction: 2,3-bis(3-hydroxymyristoyl)-beta-D-glucosaminyl 1-phosphate + UDP-2,3-bis(3-hydroxymyristoyl)glucosamine => lipid A disaccharide + UDP
Location: cytosol
Catalysed by: LOC110701945, lipid-A-disaccharide synthase activity (EC 2.4.1.182)
Where:
  2,3-bis(3-hydroxymyristoyl)-beta-D-glucosaminyl 1-phosphate = lipid X
  UDP-2,3-bis(3-hydroxymyristoyl)glucosamine = UDP-2,3-bis(3-hydroxytetradecanoyl)-D-glucosamine
  lipid A disaccharide = 2,3,2',3'-tetrakis(3-hydroxytetradecanoyl)-alpha-D-glucosaminyl-1,6-beta-D-glucosamine 1-phosphate
Next: step 2

Step 2. Tetraacyldisaccharide 4'-kinase
Reaction: lipid A disaccharide + ATP => lipid IVA + ADP
Location: cytosol
Catalysed by: LOC110720939, lipid-A 4'-kinase activity (EC 2.7.1.130)

Participating genes (2): LOC110701945, LOC110720939